MapMan bin: RNA biosynthesis > RNA polymerase II-dependent transcription > transcription initiation > TFIIh basal transcription factor complex > CAK kinase module > cyclin-dependent kinase component
Species: Secale cereale
Database: MapMan bin assignment (PLAZA 5.0)
Identifier: 15.3.3.5.2.2
Parent bin: RNA biosynthesis > RNA polymerase II-dependent transcription > transcription initiation > TFIIh basal transcription factor complex > CAK kinase module

Genes assigned to this bin (2):
- GWHGASIY003266
- GWHGASIY003265
